Organism: Spirodela polyrhiza
Source: MapMan bin assignment (MapMan store resource 545)

Genes assigned to this bin (2):
- spipo18g0033700
- spipo19g0037300

MapMan bin: Cell division > mitochondrion/peroxisome binary fission > fission factor (PMD)
Identifier: 13.6.3
Parent bin: Cell division > mitochondrion/peroxisome binary fission
